Clusters of the STRING functional association network
Organism: Monodelphis domestica
Each line gives the genes, then the name.

VPS54, VPS51, VPS52-2, VPS52, VPS53 -> GARP complex
SYNPO2L, ARFIP1, ARL1, C18orf32, ARFGEF1, ARFGEF2, SYNPO2, OCIAD1, ARL11, OCIAD2, ARFIP2, XPO7, NMT1 -> Mixed, incl. OCIA domain-containing protein 1/2, and Arfaptin family
ARFIP1, ARL1, SYNPO2, OCIAD2, ARFIP2 -> Arfaptin family, and OCIA domain-containing protein 1/2
ARFGEF1, ARFGEF2, ARL11, XPO7, NMT1 -> Sec7/BIG1-like, C-terminal domain, and Glycylpeptide N-tetradecanoyltransferase
STX4, SNAP25, CPLX1, F6XYX9_MONDO, VAMP7, NAPB, STX6, NAPA, CPLX3, VTI1B, NSF, STX17, STX1A, SNAP47, STXBP2, STXBP5, STX7, SNAP29, SNAP23, VAMP3, SYT1, NAPG, STXBP1, VAMP4, LOC103103839, VAMP8, FAM76A, STX11, CPLX2, STX3, STX2, ENSMODP00000046792, VAMP2, STXBP5L, TSNARE1, STX8, ENSMODP00000049845, VTI1A, XIRP2, STX16, ENSMODP00000057391, STX1B, YKT6, CPLX4 -> SNARE complex
UBXN4, UBXN6, SVIP, UBXN1, UBXN8 -> Domain present in ubiquitin-regulatory proteins
STX4, SNAP25, F6XYX9_MONDO, VAMP7, NAPB, STX6, NAPA, VTI1B, NSF, STX17, STX1A, SNAP47, STXBP2, STXBP5, STX7, SNAP29, SNAP23, VAMP3, SYT1, NAPG, STXBP1, VAMP4, VAMP8, STX11, STX3, STX2, ENSMODP00000046792, VAMP2, STXBP5L, TSNARE1, STX8, VTI1A, STX16, ENSMODP00000057391, STX1B, YKT6 -> SNARE complex
STX4, SNAP25, F6XYX9_MONDO, VAMP7, NAPB, STX6, NAPA, VTI1B, NSF, STX17, STX1A, SNAP47, STX7, SNAP29, SNAP23, VAMP3, NAPG, STXBP1, VAMP4, VAMP8, STX3, STX2, VAMP2, TSNARE1, STX8, VTI1A, STX16, STX1B, YKT6 -> SNARE complex
VAMP7, NAPB, STX6, NAPA, VTI1B, NSF, STX17, STX7, SNAP29, NAPG, VAMP4, VAMP8, TSNARE1, STX8, VTI1A, STX16, YKT6 -> Helical region found in SNAREs, and SNARE complex disassembly
NAPB, STX6, NAPA, VTI1B, NSF, STX7, NAPG, VAMP4, STX8, VTI1A, STX16, YKT6 -> Helical region found in SNAREs, and SNARE complex disassembly
STX6, NAPA, VAMP4, VTI1A, STX16 -> Golgi ribbon formation
STX4, SNAP25, F6XYX9_MONDO, SNAP23, VAMP3, STX3, VAMP2, STX1B -> Synaptic vesicle fusion to presynaptic active zone membrane, and Synaptobrevin/Vesicle-associated membrane protein
STXBP2, SYT1, STX11, ENSMODP00000046792, ENSMODP00000057391 -> Mixed, incl. Calcium-dependent activation of synaptic vesicle fusion, and Neutrophil degranulation
SLC32A1, APBA3, SYT2, PPFIA4, SYN3, UNC13C, SLC18A3, RAB3A, SLC17A8, MPP1, SLC17A6, SLC18A2, SLC18A1, SYN1, MPP2, F7E221_MONDO, PPFIA3, F6Z5M6_MONDO, RIMS3, F6YJE9_MONDO, RAB3C, LIN7A, ERC1, F7E715_MONDO, ENSMODP00000042457, LIN7C, ENSMODP00000045681, CASK, APBA2, TSPOAP1, UNC13B, STXBP3, RIMS2, RIMS1, RAB3B, SYT11, KAZN, UNC13A, APBA1 -> Mixed, incl. Dopamine Neurotransmitter Release Cycle, and Intrinsic component of synaptic vesicle membrane
APBA3, SYT2, PPFIA4, SYN3, UNC13C, RAB3A, MPP1, SYN1, MPP2, F7E221_MONDO, PPFIA3, F6Z5M6_MONDO, RIMS3, F6YJE9_MONDO, RAB3C, LIN7A, ERC1, F7E715_MONDO, ENSMODP00000042457, LIN7C, ENSMODP00000045681, CASK, APBA2, TSPOAP1, UNC13B, STXBP3, RIMS2, RIMS1, RAB3B, SYT11, KAZN, UNC13A, APBA1 -> Dopamine Neurotransmitter Release Cycle, and Rab3
SYT2, PPFIA4, SYN3, UNC13C, RAB3A, SYN1, PPFIA3, F6Z5M6_MONDO, RIMS3, F6YJE9_MONDO, RAB3C, ERC1, ENSMODP00000042457, TSPOAP1, UNC13B, RIMS2, RIMS1, RAB3B, SYT11, UNC13A -> Serotonin Neurotransmitter Release Cycle, and Rab3
PPFIA4, UNC13C, RAB3A, F6Z5M6_MONDO, RIMS3, F6YJE9_MONDO, TSPOAP1, UNC13B, RIMS2, RIMS1, RAB3B, UNC13A -> Norepinephrine Neurotransmitter Release Cycle
UNC13C, F6Z5M6_MONDO, UNC13B, RIMS2, RAB3B -> Protein Unc-13, and RIMS-binding protein, third SH3 domain
SEL1L3, RNF139, DERL1, MARCHF6, SEL1L, LRP2BP, FAF2, SEL1L2, RNF145, CHFR, DERL2, SPATA5, OS9, SYVN1, UBAC2, AUP1, AMFR, ERLEC1, ENSMODP00000053912, ENSMODP00000055811, HM13 -> Mixed, incl. Hrd1p ubiquitin ligase ERAD-L complex, and Sel1-like repeat
SYT2, SYN3, RAB3C, ENSMODP00000042457, SYT11 -> Synapsin, and Regulation of protein localization to phagocytic vesicle
APBA3, MPP1, MPP2, LIN7A, F7E715_MONDO, LIN7C, ENSMODP00000045681, CASK, APBA2, STXBP3, APBA1 -> Mixed, incl. L27 domain, C-terminal, and Protein to membrane docking
MPP1, LIN7A, LIN7C, CASK, APBA1 -> Protein lin-7, and Gamma-aminobutyric acid secretion
SEL1L3, DERL1, MARCHF6, SEL1L, FAF2, SEL1L2, RNF145, DERL2, SPATA5, OS9, SYVN1, UBAC2, AUP1, AMFR, ERLEC1, ENSMODP00000053912 -> Mixed, incl. Hrd1p ubiquitin ligase ERAD-L complex, and Protein OS-9-like
SLC32A1, SLC18A3, SLC17A8, SLC17A6, SLC18A1 -> Neurotransmitter loading into synaptic vesicle, and Acetate ester transport
SEL1L3, DERL1, SEL1L, SEL1L2, DERL2, SPATA5, OS9, SYVN1, AMFR, ERLEC1, ENSMODP00000053912 -> Hrd1p ubiquitin ligase ERAD-L complex, and Protein OS-9-like
SYT6, SYT15, AFAP1L1, DOC2B, RPH3AL -> Spontaneous neurotransmitter secretion, and Actin-filament associated protein
TBC1D10B, MYO5C, SYTL2, UNC13D, RAB27A, MLPH, SYTL4, BAIAP3, SYTL1, LYST, RAB27B -> Mixed, incl. Synaptotagmin-like 1-5, C2B domain, and Rab27a/b
MYO5C, SYTL2, MLPH, RAB27B -> Mixed, incl. Rab27a/b, and Rab effector MyRIP/Melanophilin
DERL1, SEL1L, DERL2, OS9, SYVN1 -> Hrd1p ubiquitin ligase ERAD-L complex
SYT9, SYT16, ANO10, ESYT3, ESYT2 -> Synaptotagmin, SMP domain, and Synaptotagmin-14/14L/16
HECTD4, LOC100028858, LOC100010167, SLC25A48, SLC16A9, SASH1, LOC100018393 -> Mixed, incl. Sialic acid transport, and Creatine transmembrane transport
GAS7, CLHC1, CLTA, NECAP2, STON2, CLTB, F7CL95_MONDO, AP1B1, ENTHD1, BIN3, CLTCL1, AAK1, HIP1R, SORL1, EPN1, EPS15L1, H9H6W7_MONDO, REPS1, AP2B1, F7C9S0_MONDO, SNAP91, PICALM, DNMBP, HCLS1, EPS15, SSC5D, FCHO1, CLTC, DNAJC6, SGIP1, FCHO2, GAK, ENSMODP00000047462, REPS2, ENSMODP00000049347, DNM2, AP2S1, ENSMODP00000052697, ENSMODP00000053654, HIP1, AP2M1, ITSN1, ENSMODP00000055874, EPN3, DNM3, ENSMODP00000057257, DNM1, BIN1, NECAP1, AMPH, EPN2 -> Clathrin-dependent endocytosis, and Clathrin coat
CLTA, NECAP2, STON2, CLTB, F7CL95_MONDO, AP1B1, ENTHD1, CLTCL1, AAK1, HIP1R, SORL1, EPN1, EPS15L1, H9H6W7_MONDO, REPS1, AP2B1, SNAP91, PICALM, EPS15, FCHO1, CLTC, DNAJC6, SGIP1, FCHO2, GAK, REPS2, ENSMODP00000049347, AP2S1, ENSMODP00000052697, ENSMODP00000053654, HIP1, AP2M1, ITSN1, ENSMODP00000055874, EPN3, ENSMODP00000057257, NECAP1, EPN2 -> Clathrin-dependent endocytosis, and Clathrin coat
CLTA, NECAP2, STON2, CLTB, F7CL95_MONDO, AP1B1, ENTHD1, CLTCL1, HIP1R, SORL1, EPN1, EPS15L1, H9H6W7_MONDO, AP2B1, PICALM, EPS15, FCHO1, CLTC, DNAJC6, SGIP1, FCHO2, GAK, ENSMODP00000049347, AP2S1, ENSMODP00000053654, HIP1, AP2M1, ITSN1, ENSMODP00000055874, EPN3, ENSMODP00000057257, NECAP1, EPN2 -> Clathrin-dependent endocytosis, and Clathrin coat
CLTA, NECAP2, STON2, CLTB, F7CL95_MONDO, AP1B1, ENTHD1, CLTCL1, EPN1, EPS15L1, AP2B1, PICALM, EPS15, CLTC, SGIP1, GAK, ENSMODP00000049347, AP2S1, ENSMODP00000053654, HIP1, AP2M1, ITSN1, ENSMODP00000055874, EPN3, EPN2 -> Clathrin coat of coated pit, and ENTH domain
CLTA, NECAP2, CLTB, F7CL95_MONDO, AP1B1, CLTCL1, EPN1, EPS15L1, AP2B1, EPS15, CLTC, GAK, ENSMODP00000049347, AP2S1, ENSMODP00000053654, HIP1, AP2M1, ITSN1, EPN3, EPN2 -> Mixed, incl. WNT5A-dependent internalization of FZD2, FZD5 and ROR2, and Clathrin-dependent synaptic vesicle endocytosis
CLTA, NECAP2, CLTB, F7CL95_MONDO, AP1B1, CLTCL1, AP2B1, CLTC, GAK, ENSMODP00000049347, AP2S1, ENSMODP00000053654, HIP1, AP2M1, ITSN1 -> WNT5A-dependent internalization of FZD2, FZD5 and ROR2, and Clathrin-dependent synaptic vesicle endocytosis
AP2B1, ENSMODP00000049347, AP2S1, AP2M1, ITSN1 -> AP-2 adaptor complex, and Clathrin adaptor, beta-adaptin, appendage, Ig-like subdomain
CLTA, CLTB, CLTCL1, CLTC, GAK -> Coated pit
EPN1, EPS15L1, EPS15, EPN3, EPN2 -> Epsin N-terminal homology (ENTH) domain, and Clathrin coat of coated pit
